Dimethylallyl diphosphate biosynthesis in Halobiforma nitratireducens JCM 10879

Class: Isoprenoid biosynthesis. Proteins placed by automatic annotation (unreviewed entries).

Other members. Genes: C446_09855 (M0M2A1)
